Hydrogen sulfide biosynthesis in Morganella morganii subsp. morganii KT

Class: Sulfur metabolism. Proteins placed by automatic annotation (unreviewed entries).

Sub-pathway: hydrogen sulfide from sulfite (NADPH route)
Step 1 of 1: assimilatory sulfite reductase (NADPH) (EC 1.8.1.2). Genes: MU9_967 (J7TR76), cysI (MU9_3337, J7U1H9), MU9_3338 (J7U801)
  hydrogen sulfide + 3 NADP(+) + 3 H2O = sulfite + 3 NADPH + 4 H(+) [RHEA:13801]
